Heme O biosynthesis in Paraburkholderia ultramafica

Class: Porphyrin-containing compound metabolism. Proteins placed by automatic annotation (unreviewed entries).

Sub-pathway: heme O from protoheme
Step 1 of 1: heme o synthase (EC 2.5.1.141). Genes: ctaB (LMG28614_04902, A0A6S7BGT1)
  heme b + (2E,6E)-farnesyl diphosphate + H2O = Fe(II)-heme o + diphosphate [RHEA:28070]
